Phytoene biosynthesis in Mycetocola manganoxydans

Class: Carotenoid biosynthesis. Proteins placed by automatic annotation (unreviewed entries).

Other members. Genes: D9V29_08880 (A0A3L6ZUV3)
